MapMan bin: Cell cycle organisation > DNA replication > elongation > DNA polymerase alpha complex > primase component POLA4
Species: Lupinus albus
Database: MapMan bin assignment (PLAZA 5.0)
Identifier: 13.2.3.1.4
Parent bin: Cell cycle organisation > DNA replication > elongation > DNA polymerase alpha complex

Genes assigned to this bin (1):
- Lalb_Chr16g0376971
